# Biosynthesis of type II polyketide products - Streptomyces dengpaensis
KEGG pathway sdx01057
Organism: Streptomyces dengpaensis (Prokaryotes > Bacteria > Actinomycetota > Streptomyces)
Projected from a reference pathway through KEGG orthologs, so not all of it need apply to this organism.
Class: Metabolism > Metabolism of terpenoids and polyketides

Dihydrokalafungin biosynthesis, octaketide => dihydrokalafungin (module M00779, partly present)
Step 1: Octaketide bicyclic intermediate => (S)-Chiral alcohol. Octaketide bicyclic intermediate + NADPH + H+ <=> (S)-Chiral alcohol + NADP+ (R09306, EC 1.1.1.-). Catalysed by ketoreductase RED1: C4B68_38785.
Step 2: (S)-Chiral alcohol <=> (S)-Hemiketal (R09307). Catalysed by ketoreductase RED1: C4B68_38785.
Step 3: (S)-Hemiketal => (S)-DNPA. (S)-Hemiketal <=> (S)-DNPA + H2O (R09308, EC 4.2.1.-). Catalysed by ketoreductase RED1: C4B68_38785.
Step 4: (S)-DNPA <=> 6-Deoxydihydrokalafungin (R06695). Catalysed by enoyl reductase: C4B68_24795.
Step 5: 6-Deoxydihydrokalafungin => Dihydrokalafungin. Reaction R09314 then R05705 then R06696. No gene is listed for this step.

Further reactions
- Pretetramid => 6-Methylpretetramide. S-Adenosyl-L-methionine + Pretetramid <=> S-Adenosyl-L-homocysteine + 6-Methylpretetramide (R09189, EC 2.1.1.-). Catalysed by C-methyltransferase: C4B68_04295.
- Tetrangomycin <=> Rabelomycin (R06656). Catalysed by bifunctional oxygenase/reductase: C4B68_09620.
- Rabelomycin <=> 11-Deoxylandomycinone (R09346). Catalysed by bifunctional oxygenase/reductase: C4B68_09620.
- 7,9,12-Decaketide intermediate 3 <=> UWM6 (R09340). Catalysed by cyclase: C4B68_09590.
- UWM6 <=> Rabelomycin (R09341). Catalysed by bifunctional hydroxylase/dehydrase: C4B68_09585.
- 2,3-Dehydro-UWM6 <=> Dehydrorabelomycin (R09343). Catalysed by bifunctional hydroxylase/dehydrase: C4B68_09585.
